EMBL GEMs Pseudoxanthomonas suwonensis J1: Transport, Outer Membrane Porin
Organism: Pseudoxanthomonas suwonensis J1
69 reactions and 6 genes.
The model file names no subsystems; reactions are grouped by the subsystem or pathway that their identifiers have in BiGG, VMH, KEGG or MetaCyc, so a group may be only a fragment of its pathway.

reaction | equation | compartment | EC | gene rule | PMID
12PPDRtex: (R)-Propane-1,2-diol transport via diffusion (extracellular to periplasm) | (R)-Propane-1,2-diol [extracellular space] <-> (R)-Propane-1,2-diol [periplasm] | several | - | - | -
12PPDStex: (S)-Propane-1,2-diol transport via diffusion (extracellular to periplasm) | (S)-Propane-1,2-diol [extracellular space] <-> (S)-Propane-1,2-diol [periplasm] | several | - | - | -
5DGLCNtex: 5-Dehydro-D-gluconate transport via diffusion (extracellular to periplasm) | 5-Dehydro-D-gluconate [extracellular space] <-> 5-Dehydro-D-gluconate [periplasm] | several | - | - | -
ACtex: Acetate transport via diffusion (extracellular to periplasm) | Acetate [extracellular space] <-> Acetate [periplasm] | several | - | WP_052634055.1 or WP_082113068.1 | -
AKGtex: Alpha-ketoglutarate transport via diffusion (extracellular to periplasm) | 2-Oxoglutarate [extracellular space] <-> 2-Oxoglutarate [periplasm] | several | - | - | -
ALAALAtex: D-alanyl-D-alanine (DalaDala) transport via diffusion (extracellular to periplasm) | D-Alanyl-D-alanine [extracellular space] <-> D-Alanyl-D-alanine [periplasm] | several | - | - | -
ANHGMtex: GlcNAc-anhMurNAc transport via diffusion (extracellular to periplasm) | N-Acetyl-D-glucosamine(anhydrous)N-Acetylmuramic acid [extracellular space] <-> N-Acetyl-D-glucosamine(anhydrous)N-Acetylmuramic acid [periplasm] | several | - | - | -
ARGtex: L-arginine transport via diffusion (extracellular to periplasm) | L-Arginine [extracellular space] <-> L-Arginine [periplasm] | several | - | - | -
ASO3tex: Arsenite transport via diffusion (extracellular to periplasm) | Arsenite [extracellular space] <-> Arsenite [periplasm] | several | - | - | -
ASPtex: L-aspartate transport via diffusion (extracellular to periplasm) | L-Aspartate [extracellular space] <-> L-Aspartate [periplasm] | several | - | - | -
BUTtex: Butyrate transport via diffusion (extracellular to periplasm) | Butyrate (n-C4:0) [extracellular space] <-> Butyrate (n-C4:0) [periplasm] | several | - | WP_052634055.1 or WP_082113068.1 | -
CA2tex: Calcium (Ca+2) transport via diffusion (extracellular to periplasm) | Calcium [extracellular space] <-> Calcium [periplasm] | several | 3.6.3.8 | WP_052634055.1 or WP_082113068.1 | -
CD2tex: Cadmium (Cd+2) transport via diffusion (extracellular to periplasm) | Cadmium [extracellular space] <-> Cadmium [periplasm] | several | - | WP_052634055.1 or WP_082113068.1 | -
CLBtex: Cellobiose transport transport via diffusion extracellular to periplasm | Cellobiose [extracellular space] <-> Cellobiose [periplasm] | several | - | WP_052632114.1 | -
CLBtpp: Cellobiose transport via permease | Cellobiose [periplasm] -> Cellobiose [cytosol] | several | - | - | -
CLtex: Chloride (Cl-1) transport via diffusion (extracellular to periplasm) | Chloride [extracellular space] <-> Chloride [periplasm] | several | - | WP_052634055.1 or WP_082113068.1 | -
CO2tex: CO2 transport via diffusion (extracellular to periplasm) | CO2 [extracellular space] <-> CO2 [periplasm] | several | - | WP_052634055.1 or WP_082113068.1 | -
COBALT2tex: Cobalt (Co+2) transport via diffusion (extracellular to periplasm) | Co2+ [extracellular space] <-> Co2+ [periplasm] | several | - | WP_052634055.1 or WP_082113068.1 | -
CU2tex: Copper (Cu+2) transport via diffusion (extracellular to periplasm) | Cu2+ [extracellular space] <-> Cu2+ [periplasm] | several | - | WP_052634055.1 or WP_082113068.1 | -
DAPtex: 1,5-Diaminopentane transport via diffusion (extracellular to periplasm) | 1,5-Diaminopentane [extracellular space] <-> 1,5-Diaminopentane [periplasm] | several | - | - | -
DARBtex: D-arabinose transport via diffusion (extracellular to periplasm) | D Arabinose [extracellular space] <-> D Arabinose [periplasm] | several | - | WP_052632114.1 | -
DCAtex: Decanoate transport via diffusion (extracellular to periplasm) | Decanoate (n-C10:0) [extracellular space] <-> Decanoate (n-C10:0) [periplasm] | several | - | - | -
ETOHtex: Ethanol transport via diffusion (extracellular to periplasm) | Ethanol [extracellular space] <-> Ethanol [periplasm] | several | - | WP_052634055.1 or WP_082113068.1 | -
FE2tex: Iron (II) transport via diffusion (extracellular to periplasm) | Fe2+ [extracellular space] <-> Fe2+ [periplasm] | several | - | WP_052634055.1 or WP_082113068.1 | -
FE3tex: Iron (III) transport via diffusion (extracellular to periplasm) | Fe3+ [extracellular space] <-> Fe3+ [periplasm] | several | - | WP_052634055.1 or WP_082113068.1 | -
FORtex: Formate transport via diffusion (extracellular to periplasm) | Formate [extracellular space] <-> Formate [periplasm] | several | - | WP_052634055.1 or WP_082113068.1 | -
FUMtex: Fumarate transport via diffusion (extracellular to periplasm) | Fumarate [extracellular space] <-> Fumarate [periplasm] | several | - | - | -
G3PEtex: Glycero-3-phosphoethanolamine transport via diffusion (extracellular to periplasm) | Sn-Glycero-3-phosphoethanolamine [extracellular space] <-> Sn-Glycero-3-phosphoethanolamine [periplasm] | several | - | - | -
G3PGtex: Glycerophoglycerol transport via diffusion (extracellular to periplasm) | Glycerophosphoglycerol [extracellular space] <-> Glycerophosphoglycerol [periplasm] | several | - | - | -
GALCTNLtex: L-galactonate transport via diffusion (extracellular to periplasm) | L-Galactonate [extracellular space] <-> L-Galactonate [periplasm] | several | - | - | -
GALtex: D-galactose transport via diffusion (extracellular to periplasm) | D-Galactose [extracellular space] <-> D-Galactose [periplasm] | several | - | - | -
GALURtex: D-galacturonate transport via diffusion (extracellular to periplasm) | D-Galacturonate [extracellular space] <-> D-Galacturonate [periplasm] | several | - | WP_052634055.1 or WP_082113068.1 | -
GLCtex: Glucose transport via diffusion (extracellular to periplasm) | D-Glucose [extracellular space] <-> D-Glucose [periplasm] | several | - | - | -
GLCURtex: D-glucuronat transport via diffusion (extracellular to periplasm) | D-Glucuronate [extracellular space] <-> D-Glucuronate [periplasm] | several | - | WP_052634055.1 or WP_082113068.1 | -
GLYCtex: Glycerol transport via diffusion (extracellular to periplasm) | Glycerol [extracellular space] <-> Glycerol [periplasm] | several | - | WP_052634055.1 or WP_082113068.1 | -
H2Otex: H2O transport via diffusion (extracellular to periplasm) | H2O [extracellular space] <-> H2O [periplasm] | several | - | WP_052630472.1 or WP_052633901.1 or WP_052634055.1 or WP_082112886.1 or WP_082113068.1 (can also be spontaneous) | -
H2tex: Hydrogen transport via diffusion (extracellular to periplasm) | H2 [extracellular space] <-> H2 [periplasm] | several | - | WP_052634055.1 or WP_082113068.1 | -
Htex: Proton transport via diffusion (extracellular to periplasm) | H+ [extracellular space] <-> H+ [periplasm] | several | - | WP_052634055.1 or WP_082113068.1 | -
HYXNtex: Hypoxanthine transport via diffusion (extracellular to periplasm) | Hypoxanthine [extracellular space] <-> Hypoxanthine [periplasm] | several | - | WP_052634055.1 or WP_082113068.1 | -
IDONtex: L-idonate transport via diffusion (extracellular to periplasm) | L-Idonate [extracellular space] <-> L-Idonate [periplasm] | several | - | - | -
ILEtex: L-isoleucine transport via diffusion (extracellular to periplasm) | L-Isoleucine [extracellular space] <-> L-Isoleucine [periplasm] | several | - | WP_052634055.1 or WP_082113068.1 | -
INSTtex: Inositol transport via diffusion (extracellular to periplasm) | Myo-Inositol [extracellular space] <-> Myo-Inositol [periplasm] | several | - | - | -
Ktex: Potassium transport via diffusion (extracellular to periplasm) | Potassium [extracellular space] <-> Potassium [periplasm] | several | - | WP_052634055.1 or WP_082113068.1 | -
LCTStex: Lactose transport via diffusion (extracellular to periplasm) | Lactose [extracellular space] <-> Lactose [periplasm] | several | - | - | -
LEUtex: L-leucine transport via diffusion (extracellular to periplasm) | L-Leucine [extracellular space] <-> L-Leucine [periplasm] | several | - | WP_052634055.1 or WP_082113068.1 | -
LYStex: L-lysine transport via diffusion (extracellular to periplasm) | L-Lysine [extracellular space] <-> L-Lysine [periplasm] | several | - | WP_052634055.1 or WP_082113068.1 | -
MEOHtex: Methanol transport via diffusion (extracellular to periplasm) | Methanol [extracellular space] <-> Methanol [periplasm] | several | - | WP_052634055.1 or WP_082113068.1 | -
MG2tex: Magnesium (Mg+2) transport via diffusion (extracellular to periplasm) | Magnesium [extracellular space] <-> Magnesium [periplasm] | several | - | WP_052634055.1 or WP_082113068.1 | -
MNtex: Manganese (Mn+2) transport via diffusion (extracellular to periplasm) | Mn2+ [extracellular space] <-> Mn2+ [periplasm] | several | - | WP_052634055.1 or WP_082113068.1 | -
MOBDtex: Molybdate transport via diffusion (extracellular to periplasm) | Molybdate [extracellular space] <-> Molybdate [periplasm] | several | - | WP_052634055.1 or WP_082113068.1 | -
N2Otex: Nitrious oxide transport via diffusion (extracellular to periplasm) | Nitrous oxide [extracellular space] <-> Nitrous oxide [periplasm] | several | - | - | -
NAtex: Sodium transport via diffusion (extracellular to periplasm) | Sodium [extracellular space] <-> Sodium [periplasm] | several | - | WP_052634055.1 or WP_082113068.1 | -
NH4tex: Ammonia transport via diffusion (extracellular to periplasm) | Ammonium [extracellular space] <-> Ammonium [periplasm] | several | - | WP_052634055.1 or WP_082113068.1 (can also be spontaneous) | -
NI2tex: Nickel transport via diffusion (extracellular to periplasm) | Nickel [extracellular space] <-> Nickel [periplasm] | several | - | WP_052634055.1 or WP_082113068.1 | -
NO2tex: Nitrite transport via diffusion (extracellular to periplasm) | Nitrite [extracellular space] <-> Nitrite [periplasm] | several | - | WP_052634055.1 or WP_082113068.1 | -
NO3tex: Nitrate transport via diffusion (extracellular to periplasm) | Nitrate [extracellular space] <-> Nitrate [periplasm] | several | - | WP_052634055.1 or WP_082113068.1 | -
OCTAtex: Octanoate transport via diffusion (extracellular to periplasm) | Octanoate (n-C8:0) [extracellular space] <-> Octanoate (n-C8:0) [periplasm] | several | - | - | -
PItex: Phosphate transport via diffusion (extracellular to periplasm) | Phosphate [extracellular space] <-> Phosphate [periplasm] | several | - | WP_052634055.1 or WP_082113068.1 | -
PPAtex: Propionate transport via diffusion | Propionate (n-C3:0) [extracellular space] <-> Propionate (n-C3:0) [periplasm] | several | - | WP_052634055.1 or WP_082113068.1 | -
PYRtex: Pyruvate transport via diffusion (extracellular to periplasm) | Pyruvate [extracellular space] <-> Pyruvate [periplasm] | several | - | WP_052634055.1 or WP_082113068.1 | -
RAFFtex: Raffinose transport transport via diffusion extracellular to periplasm | Raffinose [extracellular space] <-> Raffinose [periplasm] | several | - | WP_052632114.1 | -
SO3tex: Sulfite transport via diffusion (extracellular to periplasm) | Sulfite [extracellular space] <-> Sulfite [periplasm] | several | - | WP_052634055.1 or WP_082113068.1 | -
SO4tex: Sulfate transport via diffusion (extracellular to periplasm) | Sulfate [extracellular space] <-> Sulfate [periplasm] | several | - | WP_052634055.1 or WP_082113068.1 | -
SUCCtex: Succinate transport via diffusion (extracellular to periplasm) | Succinate [extracellular space] <-> Succinate [periplasm] | several | - | - | -
TARTRDtex: D-tartrate transport via diffusion (extracellular to periplasm) | D-tartrate [extracellular space] <-> D-tartrate [periplasm] | several | - | - | -
TSULtex: Thiosulfate transport via diffusion (extracellular to periplasm) | Thiosulfate [extracellular space] <-> Thiosulfate [periplasm] | several | - | WP_052634055.1 or WP_082113068.1 | -
TYRtex: L-tyrosine transport via diffusion (extracellular to periplasm) | L-Tyrosine [extracellular space] <-> L-Tyrosine [periplasm] | several | - | - | -
VALtex: L-valine transport via diffusion (extracellular to periplasm) | L-Valine [extracellular space] <-> L-Valine [periplasm] | several | - | WP_052634055.1 or WP_082113068.1 | -
Zn2tex: Zinc (Zn+2) transport via diffusion (extracellular to periplasm) | Zinc [extracellular space] <-> Zinc [periplasm] | several | - | WP_052634055.1 or WP_082113068.1 | -